One subsystem of EMBL GEMs Paenibacillus dendritiformis C454, a genome-scale metabolic model of Paenibacillus dendritiformis C454: 20 reactions and 26 genes.
The model file names no subsystems; reactions are grouped by the subsystem or pathway that their identifiers have in BiGG, VMH, KEGG or MetaCyc, so a group may be only a fragment of its pathway.

1. 3-deoxy-D-arabino-heptulosonate 7-phosphate synthetase, EC 2.5.1.54
   D-Erythrose 4-phosphate + H2O + Phosphoenolpyruvate -> 2-Dehydro-3-deoxy-D-arabino-heptonate 7-phosphate + Phosphate  (cytosol)
   Genes: WP_006676416.1 or WP_006678448.1

2. 3-dehydroquinate synthase, EC 4.2.3.4
   2-Dehydro-3-deoxy-D-arabino-heptonate 7-phosphate -> 3-Dehydroquinate + Phosphate  (cytosol)
   Genes: WP_006678882.1

3. 3-dehydroquinate dehydratase, irreversible, EC 4.2.1.10
   3-Dehydroquinate -> 3-Dehydroshikimate + H2O  (cytosol)
   Genes: WP_006676736.1

4. Shikimate dehydrogenase, EC 1.1.1.282
   3-Dehydroshikimate + H+ + NADPH <-> NADP+ + Shikimate  (cytosol)
   Genes: WP_006676289.1

5. Shikimate kinase, EC 2.7.1.71
   ATP + Shikimate -> ADP + H+ + Shikimate 5-phosphate  (cytosol)
   Genes: WP_006680044.1

6. 3-phosphoshikimate 1-carboxyvinyltransferase, EC 2.5.1.19
   Phosphoenolpyruvate + Shikimate 5-phosphate <-> 5-O-(1-Carboxyvinyl)-3-phosphoshikimate + Phosphate  (cytosol)
   Genes: WP_006680046.1

7. Chorismate synthase, EC 4.2.3.5
   5-O-(1-Carboxyvinyl)-3-phosphoshikimate -> Chorismate + Phosphate  (cytosol)
   Genes: WP_040733578.1

8. Anthranilate synthase, EC 4.1.3.27
   Chorismate + L-Glutamine -> Anthranilate + L-Glutamate + H+ + Pyruvate  (cytosol)
   Genes: WP_006678260.1 or (WP_006678260.1 and WP_006678880.1)

9. Anthranilate phosphoribosyltransferase, EC 2.4.2.18
   Anthranilate + 5-Phospho-alpha-D-ribose 1-diphosphate -> Diphosphate + N-(5-Phospho-D-ribosyl)anthranilate  (cytosol)
   Genes: WP_006678260.1 or WP_006678879.1

10. Phosphoribosylanthranilate isomerase (irreversible), EC 5.3.1.24
   N-(5-Phospho-D-ribosyl)anthranilate -> 1-(2-Carboxyphenylamino)-1-deoxy-D-ribulose 5-phosphate  (cytosol)
   Genes: WP_006678877.1

11. Indole-3-glycerol-phosphate synthase, EC 4.1.1.48
   1-(2-Carboxyphenylamino)-1-deoxy-D-ribulose 5-phosphate + H+ -> C'-(3-Indolyl)-glycerol 3-phosphate + CO2 + H2O  (cytosol)
   Genes: WP_006678878.1

12. Tryptophan synthase (indoleglycerol phosphate), EC 4.2.1.20
   C'-(3-Indolyl)-glycerol 3-phosphate + L-Serine -> Glyceraldehyde 3-phosphate + H2O + L-Tryptophan  (cytosol)
   Genes: WP_006678875.1 and WP_006678876.1

13. Tryptophanase (L-tryptophan), EC 4.1.99.1
   H2O + L-Tryptophan <-> Indole + Ammonium + Pyruvate  (cytosol)
   Genes: WP_006675991.1

14. Tryptophan synthase (indole), EC 4.2.1.20
   Indole + L-Serine -> H2O + L-Tryptophan  (cytosol)
   Genes: WP_006678876.1

15. Tryptophan synthase (indoleglycerol phosphate), EC 4.2.1.20
   C'-(3-Indolyl)-glycerol 3-phosphate -> Glyceraldehyde 3-phosphate + Indole  (cytosol)
   Genes: WP_006678875.1

16. Phenylalanine transaminase, EC 2.6.1.9
   2-Oxoglutarate + L-Phenylalanine <-> L-Glutamate + Phenylpyruvate  (cytosol)
   Genes: WP_006675927.1 or WP_006676395.1 or WP_006677389.1 or WP_006677465.1 or WP_006678874.1 or WP_006678911.1

17. Tyrosine transaminase, EC 2.6.1.1, 2.6.1.5, 2.6.1.57
   2-Oxoglutarate + L-Tyrosine <-> 3-(4-Hydroxyphenyl)pyruvate + L-Glutamate  (cytosol)
   Genes: WP_006675927.1 or WP_006676395.1 or WP_006677465.1 or WP_006678874.1 or WP_006678911.1

18. Chorismate mutase, EC 5.4.99.5
   Chorismate -> Prephenate  (cytosol)
   Genes: WP_006676416.1 or L6439_RS06985 [WP_006676703_1] or WP_006678448.1 or WP_006678881.1

19. Prephenate dehydrogenase, EC 1.3.1.12
   NAD+ + Prephenate -> 3-(4-Hydroxyphenyl)pyruvate + CO2 + NADH  (cytosol)
   Genes: WP_006678873.1

20. Prephenate dehydratase, EC 4.2.1.91
   H+ + Prephenate -> CO2 + H2O + Phenylpyruvate  (cytosol)
   Genes: WP_006676707.1

Genes: WP_006678260.1, WP_006678879.1, WP_006678880.1, WP_006676416.1, L6439_RS06985, WP_006678448.1, WP_006678881.1, WP_040733578.1, WP_006678882.1, WP_006676736.1, WP_006678878.1, WP_006675927.1, WP_006676395.1, WP_006677389.1, WP_006677465.1, WP_006678874.1, WP_006678911.1, WP_006678873.1, WP_006676707.1, WP_006678877.1, WP_006680046.1, WP_006676289.1, WP_006680044.1, WP_006675991.1, WP_006678875.1, WP_006678876.1

Subsystem: Tyrosine, Tryptophan, and Phenylalanine Metabolism